Clusters of the STRING functional association network
Organism: Bacillus spizizenii TU-B-10
Each line gives the genes, then the name.

GYO_RS23550, yfmT, GYO_RS28890, GYO_RS30935, GYO_RS36520, GYO_4555 -> Mixed, incl. Carboxypeptidase-like, regulatory domain superfamily, and Aldehyde dehydrogenase (NAD+) activity
groS, groL, dnaJ, dnaK, grpE, hrcA -> Unfolded protein binding
endB, ndoA, rsbRA, rsbS, rsbT, rsbU, rsbV, rsbW, sigB, rsbX, GYO_RS24985, GYO_RS26310, rsbRB, GYO_RS32760, rsbRC, rsbRD, rsbQ, rsbP -> Mixed, incl. STAS domain, and PPM-type phosphatase-like domain
rsbRA, rsbS, rsbT, rsbU, rsbV, rsbW, sigB, rsbX, GYO_RS26310, rsbRB, rsbRD, rsbQ, rsbP -> Anti-sigma factor antagonist activity, and PPM-type phosphatase-like domain
rsbRA, rsbS, rsbT, rsbU, rsbV, rsbW, sigB, rsbX -> PPM-type phosphatase-like domain, and STAS domain
GYO_RS29555, ykzB, ykoL, GYO_RS29570, codY, gltC -> Mixed, incl. Fur-regulated basic protein A, and Cellular response to nitrogen levels
GYO_RS23580, GYO_RS23915, rapJ, yckD, GYO_RS24345, GYO_RS24430, GYO_RS24735, epsK, GYO_RS24745, GYO_RS24750, GYO_RS24755, GYO_RS25785, GYO_RS28220, cotZ, GYO_RS29530, GYO_RS29535, GYO_RS29540, GYO_RS44230, GYO_RS31860, GYO_RS31865, GYO_RS31870, GYO_RS32630, GYO_RS35490, GYO_RS35495, GYO_RS37210, GYO_RS38825, GYO_RS39235, GYO_RS39240, GYO_RS39850, GYO_RS39855, cypX, pchC, GYO_3845, pchR, GYO_RS39875, lytD, rapB, GYO_RS41205, GYO_4125, bacG, bacF, bacE, bacD, bacC, bacB, bacA, GYO_RS41385, GYO_RS41975, wapA, GYO_RS42455, GYO_RS42465, yydJ, yydI, liaK, GYO_RS42615, GYO_RS42620 -> Mostly uncharacterized, incl. Biosynthesis of various secondary metabolites - part 2, and SH3-like domain, bacterial-type
GYO_RS23580, GYO_RS23915, rapJ, yckD, GYO_RS24345, GYO_RS24430, GYO_RS24735, epsK, GYO_RS24745, GYO_RS24750, GYO_RS24755, GYO_RS25785, GYO_RS28220, cotZ, GYO_RS29530, GYO_RS29535, GYO_RS29540, GYO_RS44230, GYO_RS31860, GYO_RS31865, GYO_RS31870, GYO_RS32630, GYO_RS35490, GYO_RS35495, GYO_RS37210, GYO_RS38825, GYO_RS39235, GYO_RS39240, lytD, rapB, GYO_RS41205, GYO_4125, bacG, bacF, bacE, bacD, bacC, bacB, bacA, GYO_RS41385, GYO_RS41975, wapA, GYO_RS42455, GYO_RS42465, yydJ, yydI, liaK, GYO_RS42615, GYO_RS42620 -> Mostly uncharacterized, incl. Biosynthesis of various secondary metabolites - part 2, and SH3-like domain, bacterial-type
GYO_RS23580, GYO_RS23915, rapJ, yckD, GYO_RS24430, GYO_RS24735, epsK, GYO_RS24745, GYO_RS24750, GYO_RS24755, GYO_RS25785, GYO_RS28220, cotZ, GYO_RS29530, GYO_RS29535, GYO_RS29540, GYO_RS44230, GYO_RS31860, GYO_RS31865, GYO_RS31870, GYO_RS32630, GYO_RS35490, GYO_RS35495, GYO_RS37210, GYO_RS38825, GYO_RS39235, GYO_RS39240, lytD, rapB, GYO_RS41205, GYO_4125, GYO_RS41975, wapA, GYO_RS42455, GYO_RS42465, yydJ, yydI, liaK, GYO_RS42615, GYO_RS42620 -> Mostly uncharacterized, incl. SH3-like domain, bacterial-type, and Tetratricopeptide repeats
GYO_RS23580, GYO_RS23915, rapJ, yckD, GYO_RS24430, GYO_RS24735, epsK, GYO_RS24745, GYO_RS24750, GYO_RS24755, GYO_RS25785, GYO_RS28220, cotZ, GYO_RS31860, GYO_RS31865, GYO_RS31870, GYO_RS32630, GYO_RS35490, GYO_RS35495, GYO_RS37210, GYO_RS38825, GYO_RS39235, GYO_RS39240, lytD, rapB, GYO_RS41205, GYO_4125, GYO_RS41975, wapA, yydJ, yydI, liaK, GYO_RS42615, GYO_RS42620 -> Mostly uncharacterized, incl. SH3-like domain, bacterial-type, and Tetratricopeptide repeats
rapJ, GYO_RS24430, GYO_RS24735, epsK, GYO_RS24745, GYO_RS24750, GYO_RS24755, GYO_RS25785, GYO_RS28220, GYO_RS35490, GYO_RS35495, GYO_RS37210, GYO_RS38825, GYO_RS39235, GYO_RS39240, lytD, rapB, GYO_RS41205, GYO_4125, GYO_RS41975, wapA, yydJ, yydI, liaK, GYO_RS42615, GYO_RS42620 -> Mixed, incl. SH3-like domain, bacterial-type, and Tetratricopeptide repeats
rapJ, GYO_RS24430, GYO_RS24735, epsK, GYO_RS24745, GYO_RS24750, GYO_RS24755, GYO_RS25785, GYO_RS28220, GYO_RS35490, GYO_RS35495, GYO_RS37210, GYO_RS38825, GYO_RS39235, GYO_RS39240, lytD, rapB, GYO_RS41205, GYO_4125, GYO_RS41975, wapA -> Mixed, incl. SH3-like domain, bacterial-type, and Tetratricopeptide repeats
rapJ, GYO_RS24430, GYO_RS24735, epsK, GYO_RS24745, GYO_RS24750, GYO_RS24755, GYO_RS25785, GYO_RS28220, GYO_RS37210, GYO_RS39235, GYO_RS39240, lytD, rapB, GYO_RS41975, wapA -> Mixed, incl. Tetratricopeptide repeats, and Amidase activity
rapJ, GYO_RS24430, GYO_RS25785, GYO_RS28220, GYO_RS37210, GYO_RS39235, GYO_RS39240, lytD, rapB, GYO_RS41975, wapA -> Mixed, incl. Tetratricopeptide repeats, and Amidase activity
rapJ, GYO_RS24430, GYO_RS25785, GYO_RS28220, GYO_RS41975 -> Mixed, incl. CotH kinase protein, and Parallel beta-helix repeat
GYO_RS24735, epsK, GYO_RS24745, GYO_RS24750, GYO_RS24755 -> Mixed, incl. Diguanylate cyclase activity, and Peptidoglycan binding
yydJ, yydI, liaK, GYO_RS42615, GYO_RS42620 -> Mixed, incl. 4Fe-4S single cluster domain, and ATP-binding cassette (ABC) transporter complex
GYO_RS23580, GYO_RS23915, yckD, cotZ, GYO_RS31860, GYO_RS31865, GYO_RS31870, GYO_RS32630 -> Mixed, incl. SEC-C motif, and Spore coat protein Z
ftsH, hslV, hslU, lon, clpX, clpP -> Proteolysis involved in protein catabolic process
bacF, bacE, bacD, bacC, bacB, bacA -> Biosynthesis of various secondary metabolites - part 2
GYO_RS39850, GYO_RS39855, cypX, pchC, pchR, GYO_RS39875 -> Mixed, incl. Sterol metabolic process, and Calcineurin-like phosphoesterase
GYO_RS25250, GYO_RS29040, yjoB, rapA, phrA, GYO_RS41895 -> Mixed, incl. Purine-cytosine permease, and Sulfite exporter TauE/SafE
albA, albB, GYO_RS41180, albD, GYO_RS41190, GYO_RS41195, GYO_RS41200 -> Bacteriocin metabolic process
cotP, GYO_RS25440, GYO_0801, GYO_RS25450, GYO_RS25455 -> Mixed, incl. Alpha crystallin/Hsp20 domain, and DoxX family
natK, natR, natA, natB, GYO_RS23940 -> P-type sodium transporter activity, and LytTr DNA-binding domain
pgdS, edmS, capA, capC, capB -> Capsule organization, and NlpC/P60 family
ywnJ, GYO_RS40720, GYO_RS40725, fdhA, GYO_RS43995, GYO_RS42660, GYO_RS42665, GYO_RS42670, GYO_RS42675, rapG, GYO_RS42685 -> Mostly uncharacterized, incl. Response to herbicide, and Protein of unknown function DUF5362
fdhA, GYO_RS43995, GYO_RS42660, GYO_RS42665, GYO_RS42670 -> Mixed, incl. Uncharacterised protein family YbeF, and WD40/YVTN repeat-like-containing domain superfamily
salA, GYO_0988, yfnH, yfnG, yfnF, yfnD, GYO_RS27485, galU, GYO_RS32975, GYO_RS37460, GYO_RS37465, GYO_RS37470, GYO_RS37475, GYO_RS39440, GYO_RS39445, GYO_RS39450, GYO_RS39455, GYO_RS39460, GYO_RS39465, GYO_RS39470, yveR, yveQ, yveP, yveO, yveN, yveM, yveL, epsA, tuaH, tuaG, tuaF, tuaE, tuaD, tuaC, tuaB, GYO_RS40195, GYO_RS40200, gtaB, uglF, GYO_RS40550, ptkA, tkmA, GYO_RS43570, spsJ, spsI, spsF, spsE, spsD, spsC, spsB, spsA, galT, galK, galE -> Polysaccharide biosynthetic process, and O-Antigen nucleotide sugar biosynthesis
GYO_0988, yfnH, yfnG, yfnF, yfnD, GYO_RS27485, galU, GYO_RS32975, GYO_RS37460, GYO_RS37465, GYO_RS37470, GYO_RS37475, tuaH, tuaG, tuaF, tuaE, tuaD, tuaC, tuaB, GYO_RS40195, GYO_RS40200, gtaB, uglF, GYO_RS43570, spsJ, spsI, spsF, spsE, spsD, spsC, spsB, spsA, galT, galK, galE -> Mixed, incl. O-Antigen nucleotide sugar biosynthesis, and Nucleotide-diphospho-sugar transferases
GYO_RS27485, galU, GYO_RS37460, GYO_RS37465, GYO_RS37470, GYO_RS37475, tuaH, tuaG, tuaF, tuaE, tuaD, tuaC, tuaB, GYO_RS40195, GYO_RS40200, gtaB, uglF, spsJ, spsI, galT, galK, galE -> Mixed, incl. O-Antigen nucleotide sugar biosynthesis, and Galactose metabolism
GYO_RS27485, galU, GYO_RS37460, GYO_RS37465, GYO_RS37470, GYO_RS37475, gtaB, uglF, spsJ, spsI -> O-Antigen nucleotide sugar biosynthesis
GYO_RS27485, galU, GYO_RS37460, gtaB, uglF -> UDP-glucose metabolic process, and Phosphopentomutase activity
tuaH, tuaG, tuaF, tuaE, tuaD, tuaC, tuaB -> Mixed, incl. Glycosyl transferases group 1, and UDP binding domain
GYO_0988, yfnH, yfnG, yfnF, yfnD, GYO_RS32975, GYO_RS43570, spsF, spsE, spsD, spsC, spsB, spsA -> Mixed, incl. Nucleotide-diphospho-sugar transferases, and NeuB family
spsF, spsE, spsD, spsC, spsB, spsA -> Mixed, incl. NeuB family, and Acylneuraminate cytidylyltransferase
GYO_0988, yfnH, yfnG, yfnF, yfnD -> Nucleotide-diphospho-sugar transferase, and NAD(P)-binding domain
salA, GYO_RS39440, GYO_RS39445, GYO_RS39450, GYO_RS39455, GYO_RS39460, GYO_RS39465, GYO_RS39470, yveR, yveQ, yveP, yveO, yveN, yveM, yveL, epsA, GYO_RS40550, ptkA, tkmA -> Polysaccharide biosynthetic process
GYO_RS39440, GYO_RS39445, GYO_RS39450, GYO_RS39455, GYO_RS39465, GYO_RS39470, yveR, yveQ, yveP, yveO, yveN, yveM -> Polysaccharide biosynthetic process
GYO_RS39445, GYO_RS39450, GYO_RS39455, GYO_RS39465, GYO_RS39470, yveM -> Mixed, incl. Bacterial sugar transferase, and Polysaccharide biosynthesis protein, CapD-like domain
